A KEGG organism pathway
Organism: Fastidiosipila sanguinis (Prokaryotes > Bacteria > Clostridia > Fastidiosipila)
Genes are placed on KEGG's reference pathway by orthology. The organism may not use every step.

Reactions:
  L-Aspartate => L-Asparagine. ATP + L-Aspartate + Ammonia <=> AMP + Diphosphate + L-Asparagine (R00483, EC 6.3.1.1). Catalysed by aspartate--ammonia ligase: C5Q98_00635.
  L-Asparagine => L-Aspartate. L-Asparagine + H2O <=> L-Aspartate + Ammonia (R00485, EC 3.5.1.1). Catalysed by L-asparaginase: C5Q98_01865.
  Dhurrin => (S)-4-Hydroxymandelonitrile. Dhurrin + H2O <=> (S)-4-Hydroxymandelonitrile + beta-D-Glucose (R10035, EC 3.2.1.21). Catalysed by beta-glucosidase: C5Q98_00250, C5Q98_05595, C5Q98_06895.
  Prunasin => Mandelonitrile. Prunasin + H2O <=> Mandelonitrile + D-Glucose (R02558, EC 3.2.1.21). Catalysed by beta-glucosidase: C5Q98_00250, C5Q98_05595, C5Q98_06895.
  Amygdalin => Prunasin. Prunasin + D-Glucose <=> Amygdalin + H2O (R02985, EC 3.2.1.21). Catalysed by beta-glucosidase: C5Q98_00250, C5Q98_05595, C5Q98_06895.
  Lotaustralin => (2R)-2-Hydroxy-2-methylbutanenitrile. Lotaustralin + H2O <=> (2R)-2-Hydroxy-2-methylbutanenitrile + beta-D-Glucose (R10039, EC 3.2.1.21). Catalysed by beta-glucosidase: C5Q98_00250, C5Q98_05595, C5Q98_06895.
  Linamarin => Acetone cyanohydrin. Linamarin + H2O <=> Acetone cyanohydrin + beta-D-Glucose (R10040, EC 3.2.1.21). Catalysed by beta-glucosidase: C5Q98_00250, C5Q98_05595, C5Q98_06895.

The pathway described above: Cyanoamino acid metabolism - Fastidiosipila sanguinis
KEGG pathway fsa00460
Class: Metabolism > Metabolism of other amino acids
